A KEGG organism pathway
Organism: Myotis davidii (David's myotis) (Eukaryotes > Animals > Mammals > Chiroptera)
Derived from the reference map by orthology, which does not show that the pathway is active here.

Reaction sequence 1:
1. Acyl-CoA + Acetyl-CoA => 3-Oxoacyl-CoA. Acyl-CoA + Acetyl-CoA <=> CoA + 3-Oxoacyl-CoA (R00391, EC 2.3.1.16). Catalysed by acetyl-CoA acyltransferase 2: ACAA2 (102756865); acetyl-CoA acyltransferase: HADHB (102752001).
2. 3-Oxoacyl-CoA <=> (3S)-3-Hydroxyacyl-CoA. (3S)-3-Hydroxyacyl-CoA + NAD+ <=> 3-Oxoacyl-CoA + NADH + H+ (R01778, EC 1.1.1.211, 1.1.1.35). Catalysed by 3-hydroxyacyl-CoA dehydrogenase: HADH (102768229); enoyl-CoA hydratase / long-chain 3-hydroxyacyl-CoA dehydrogenase: HADHA (102751724).
3. (3S)-3-Hydroxyacyl-CoA <=> trans-2,3-Dehydroacyl-CoA. (3S)-3-Hydroxyacyl-CoA <=> trans-2,3-Dehydroacyl-CoA + H2O (R02685, EC 4.2.1.17). Catalysed by enoyl-CoA hydratase: ECHS1 (102761160); enoyl-CoA hydratase / long-chain 3-hydroxyacyl-CoA dehydrogenase: HADHA.
4. trans-2,3-Dehydroacyl-CoA => Acyl-CoA. Acyl-CoA + NADP+ <=> trans-2,3-Dehydroacyl-CoA + NADPH + H+ (R07162, EC 1.3.1.38). Catalysed by mitochondrial enoyl-[acyl-carrier protein] reductase / trans-2-enoyl-CoA reductase: MECR (102773407).
5. From the substrate of step 1: Butanoyl-CoA + Acetyl-CoA => 3-Oxohexanoyl-CoA. Acetyl-CoA + Butanoyl-CoA <=> CoA + 3-Oxohexanoyl-CoA (R01177, EC 2.3.1.16). Catalysed by acetyl-CoA acyltransferase 2: ACAA2; acetyl-CoA acyltransferase: HADHB.
6. 3-Oxohexanoyl-CoA <=> (S)-Hydroxyhexanoyl-CoA. (S)-Hydroxyhexanoyl-CoA + NAD+ <=> 3-Oxohexanoyl-CoA + NADH + H+ (R04748, EC 1.1.1.211, 1.1.1.35). Catalysed by 3-hydroxyacyl-CoA dehydrogenase: HADH; enoyl-CoA hydratase / long-chain 3-hydroxyacyl-CoA dehydrogenase: HADHA.
7. (S)-Hydroxyhexanoyl-CoA <=> trans-Hex-2-enoyl-CoA. (S)-Hydroxyhexanoyl-CoA <=> trans-Hex-2-enoyl-CoA + H2O (R04749, EC 4.2.1.17). Catalysed by enoyl-CoA hydratase: ECHS1; enoyl-CoA hydratase / long-chain 3-hydroxyacyl-CoA dehydrogenase: HADHA.
8. trans-Hex-2-enoyl-CoA => Hexanoyl-CoA. trans-Hex-2-enoyl-CoA + NADPH + H+ <=> Hexanoyl-CoA + NADP+ (R06985, EC 1.3.1.38). Catalysed by mitochondrial enoyl-[acyl-carrier protein] reductase / trans-2-enoyl-CoA reductase: MECR.
9. Hexanoyl-CoA + Acetyl-CoA => 3-Oxooctanoyl-CoA. Hexanoyl-CoA + Acetyl-CoA <=> CoA + 3-Oxooctanoyl-CoA (R04747, EC 2.3.1.16). Catalysed by acetyl-CoA acyltransferase 2: ACAA2; acetyl-CoA acyltransferase: HADHB.
10. 3-Oxooctanoyl-CoA <=> (S)-3-Hydroxyoctanoyl-CoA. (S)-3-Hydroxyoctanoyl-CoA + NAD+ <=> 3-Oxooctanoyl-CoA + NADH + H+ (R04745, EC 1.1.1.211, 1.1.1.35). Catalysed by 3-hydroxyacyl-CoA dehydrogenase: HADH; enoyl-CoA hydratase / long-chain 3-hydroxyacyl-CoA dehydrogenase: HADHA.
11. (S)-3-Hydroxyoctanoyl-CoA <=> trans-Oct-2-enoyl-CoA. (S)-3-Hydroxyoctanoyl-CoA <=> trans-Oct-2-enoyl-CoA + H2O (R04746, EC 4.2.1.17). Catalysed by enoyl-CoA hydratase: ECHS1; enoyl-CoA hydratase / long-chain 3-hydroxyacyl-CoA dehydrogenase: HADHA.
12. trans-Oct-2-enoyl-CoA => Octanoyl-CoA. Octanoyl-CoA + NADP+ <=> trans-Oct-2-enoyl-CoA + NADPH + H+ (R03776, EC 1.3.1.38). Catalysed by mitochondrial enoyl-[acyl-carrier protein] reductase / trans-2-enoyl-CoA reductase: MECR.
13. Octanoyl-CoA + Acetyl-CoA => 3-Oxodecanoyl-CoA. Octanoyl-CoA + Acetyl-CoA <=> CoA + 3-Oxodecanoyl-CoA (R03778, EC 2.3.1.16). Catalysed by acetyl-CoA acyltransferase 2: ACAA2; acetyl-CoA acyltransferase: HADHB.
14. 3-Oxodecanoyl-CoA <=> (S)-Hydroxydecanoyl-CoA. (S)-Hydroxydecanoyl-CoA + NAD+ <=> 3-Oxodecanoyl-CoA + NADH + H+ (R04743, EC 1.1.1.211, 1.1.1.35). Catalysed by 3-hydroxyacyl-CoA dehydrogenase: HADH; enoyl-CoA hydratase / long-chain 3-hydroxyacyl-CoA dehydrogenase: HADHA.
15. (S)-Hydroxydecanoyl-CoA <=> trans-Dec-2-enoyl-CoA. (S)-Hydroxydecanoyl-CoA <=> trans-Dec-2-enoyl-CoA + H2O (R04744, EC 4.2.1.17). Catalysed by enoyl-CoA hydratase: ECHS1; enoyl-CoA hydratase / long-chain 3-hydroxyacyl-CoA dehydrogenase: HADHA.
16. trans-Dec-2-enoyl-CoA => Decanoyl-CoA. Decanoyl-CoA + NADP+ <=> trans-Dec-2-enoyl-CoA + NADPH + H+ (R04753, EC 1.3.1.38). Catalysed by mitochondrial enoyl-[acyl-carrier protein] reductase / trans-2-enoyl-CoA reductase: MECR.
17. Decanoyl-CoA + Acetyl-CoA => 3-Oxododecanoyl-CoA. Decanoyl-CoA + Acetyl-CoA <=> CoA + 3-Oxododecanoyl-CoA (R04742, EC 2.3.1.16). Catalysed by acetyl-CoA acyltransferase 2: ACAA2; acetyl-CoA acyltransferase: HADHB.
18. 3-Oxododecanoyl-CoA <=> (S)-3-Hydroxydodecanoyl-CoA. (S)-3-Hydroxydodecanoyl-CoA + NAD+ <=> 3-Oxododecanoyl-CoA + NADH + H+ (R04741, EC 1.1.1.211, 1.1.1.35). Catalysed by 3-hydroxyacyl-CoA dehydrogenase: HADH; enoyl-CoA hydratase / long-chain 3-hydroxyacyl-CoA dehydrogenase: HADHA.
19. (S)-3-Hydroxydodecanoyl-CoA <=> 2-trans-Dodecenoyl-CoA. (S)-3-Hydroxydodecanoyl-CoA <=> 2-trans-Dodecenoyl-CoA + H2O (R04170, EC 4.2.1.17). Catalysed by enoyl-CoA hydratase: ECHS1; enoyl-CoA hydratase / long-chain 3-hydroxyacyl-CoA dehydrogenase: HADHA.
20. 2-trans-Dodecenoyl-CoA => Lauroyl-CoA. Lauroyl-CoA + NADP+ <=> 2-trans-Dodecenoyl-CoA + NADPH + H+ (R03856, EC 1.3.1.38). Catalysed by mitochondrial enoyl-[acyl-carrier protein] reductase / trans-2-enoyl-CoA reductase: MECR.
21. Lauroyl-CoA + Acetyl-CoA => 3-Oxotetradecanoyl-CoA. Lauroyl-CoA + Acetyl-CoA <=> CoA + 3-Oxotetradecanoyl-CoA (R03858, EC 2.3.1.16). Catalysed by acetyl-CoA acyltransferase 2: ACAA2; acetyl-CoA acyltransferase: HADHB.
22. 3-Oxotetradecanoyl-CoA <=> (S)-3-Hydroxytetradecanoyl-CoA. (S)-3-Hydroxytetradecanoyl-CoA + NAD+ <=> 3-Oxotetradecanoyl-CoA + NADH (R04739, EC 1.1.1.211, 1.1.1.35). Catalysed by 3-hydroxyacyl-CoA dehydrogenase: HADH; enoyl-CoA hydratase / long-chain 3-hydroxyacyl-CoA dehydrogenase: HADHA.
23. (S)-3-Hydroxytetradecanoyl-CoA <=> trans-Tetradec-2-enoyl-CoA. (S)-3-Hydroxytetradecanoyl-CoA <=> trans-Tetradec-2-enoyl-CoA + H2O (R04740, EC 4.2.1.17). Catalysed by enoyl-CoA hydratase: ECHS1; enoyl-CoA hydratase / long-chain 3-hydroxyacyl-CoA dehydrogenase: HADHA.
24. trans-Tetradec-2-enoyl-CoA => Tetradecanoyl-CoA. Tetradecanoyl-CoA + NADP+ <=> trans-Tetradec-2-enoyl-CoA + NADPH + H+ (R03989, EC 1.3.1.38). Catalysed by mitochondrial enoyl-[acyl-carrier protein] reductase / trans-2-enoyl-CoA reductase: MECR.
25. Tetradecanoyl-CoA + Acetyl-CoA => 3-Oxopalmitoyl-CoA. Tetradecanoyl-CoA + Acetyl-CoA <=> CoA + 3-Oxopalmitoyl-CoA (R03991, EC 2.3.1.16). Catalysed by acetyl-CoA acyltransferase 2: ACAA2; acetyl-CoA acyltransferase: HADHB.
26. 3-Oxopalmitoyl-CoA <=> (S)-3-Hydroxyhexadecanoyl-CoA. (S)-3-Hydroxyhexadecanoyl-CoA + NAD+ <=> 3-Oxopalmitoyl-CoA + NADH + H+ (R04737, EC 1.1.1.211, 1.1.1.35). Catalysed by 3-hydroxyacyl-CoA dehydrogenase: HADH; enoyl-CoA hydratase / long-chain 3-hydroxyacyl-CoA dehydrogenase: HADHA.
27. (S)-3-Hydroxyhexadecanoyl-CoA <=> trans-Hexadec-2-enoyl-CoA. (S)-3-Hydroxyhexadecanoyl-CoA <=> trans-Hexadec-2-enoyl-CoA + H2O (R04738, EC 4.2.1.17). Catalysed by enoyl-CoA hydratase: ECHS1; enoyl-CoA hydratase / long-chain 3-hydroxyacyl-CoA dehydrogenase: HADHA.
28. trans-Hexadec-2-enoyl-CoA => Palmitoyl-CoA. Palmitoyl-CoA + NADP+ <=> trans-Hexadec-2-enoyl-CoA + NADPH + H+ (R01278, EC 1.3.1.38). Catalysed by mitochondrial enoyl-[acyl-carrier protein] reductase / trans-2-enoyl-CoA reductase: MECR.

Further reactions:
  Palmitoyl-CoA => Hexadecanoic acid. Palmitoyl-CoA + H2O <=> CoA + Hexadecanoic acid (R01274, EC 3.1.2.2, 3.1.2.22). Catalysed by acyl-coenzyme A thioesterase 1/2/4: ACOT2 (102759368), ACOT4 (102759648); palmitoyl-protein thioesterase: PPT2 (102768095), PPT1 (102770643); acyl-coenzyme A thioesterase 7: ACOT7 (102752282).
  Malonyl-CoA + Very-long-chain acyl-CoA => Very-long-chain 3-oxoacyl-CoA. Very-long-chain acyl-CoA + Malonyl-CoA <=> Very-long-chain 3-oxoacyl-CoA + CO2 + CoA (R10825, EC 2.3.1.199). Catalysed by elongation of very long chain fatty acids protein 6: ELOVL6 (102758316); elongation of very long chain fatty acids protein 2: ELOVL2 (102763123); elongation of very long chain fatty acids protein 5: ELOVL5 (102762453); elongation of very long chain fatty acids protein 1: ELOVL1 (102770278); elongation of very long chain fatty acids protein 3: ELOVL3 (102768695); elongation of very long chain fatty acids protein 4: ELOVL4 (102756238); elongation of very long chain fatty acids protein 7: ELOVL7 (102763394).
  Very-long-chain 3-oxoacyl-CoA => Very-long-chain (3R)-3-hydroxyacyl-CoA. Very-long-chain (3R)-3-hydroxyacyl-CoA + NADP+ <=> Very-long-chain 3-oxoacyl-CoA + NADPH + H+ (R10826, EC 1.1.1.330). Catalysed by 17beta-estradiol 17-dehydrogenase / very-long-chain 3-oxoacyl-CoA reductase: 102758451, HSD17B12 (102766960).
  Very-long-chain (3R)-3-hydroxyacyl-CoA => Very-long-chain trans-2,3-dehydroacyl-CoA. Very-long-chain (3R)-3-hydroxyacyl-CoA <=> Very-long-chain trans-2,3-dehydroacyl-CoA + H2O (R10827, EC 4.2.1.134). Catalysed by very-long-chain (3R)-3-hydroxyacyl-CoA dehydratase: HACD2 (102761248), HACD3 (102765145), HACD4 (102765511), HACD1 (102767778).
  Very-long-chain trans-2,3-dehydroacyl-CoA => Long-chain acyl-CoA. Very-long-chain acyl-CoA + NADP+ <=> Very-long-chain trans-2,3-dehydroacyl-CoA + NADPH + H+ (R10828, EC 1.3.1.93). Catalysed by very-long-chain enoyl-CoA reductase: TECR (102751823).
  Long-chain acyl-CoA => Long-chain fatty acid. Long-chain acyl-CoA + H2O <=> Long-chain fatty acid + CoA (R09450, EC 3.1.2.2). Catalysed by acyl-coenzyme A thioesterase 1/2/4: ACOT2, ACOT4; acyl-coenzyme A thioesterase THEM4: THEM4 (102762592); acyl-coenzyme A thioesterase 7: ACOT7; acyl-coenzyme A thioesterase THEM5: THEM5 (102762307); acyl-coenzyme A thioesterase MBLAC2: MBLAC2 (102765170).

Compounds on the reference map, across all species:
Acetyl-CoA; Acyl-CoA; Malonyl-CoA; Butanoyl-CoA; Palmitoyl-CoA; Fatty acid; Hexadecanoic acid; 3-Oxoacyl-CoA; 2,3-Dehydroacyl-CoA; Long-chain fatty acid; (3S)-3-Hydroxyacyl-CoA; trans-2,3-Dehydroacyl-CoA; Lauroyl-CoA; Octanoyl-CoA; Tetradecanoyl-CoA; Long-chain acyl-CoA; 2-trans-Dodecenoyl-CoA; (S)-3-Hydroxyhexadecanoyl-CoA; 3-Oxopalmitoyl-CoA; (S)-3-Hydroxytetradecanoyl-CoA; 3-Oxotetradecanoyl-CoA; (S)-3-Hydroxydodecanoyl-CoA; 3-Oxododecanoyl-CoA; (S)-Hydroxydecanoyl-CoA; 3-Oxodecanoyl-CoA; (S)-3-Hydroxyoctanoyl-CoA; 3-Oxooctanoyl-CoA; (S)-Hydroxyhexanoyl-CoA; 3-Oxohexanoyl-CoA; Hexanoyl-CoA; trans-Hex-2-enoyl-CoA; trans-Hexadec-2-enoyl-CoA; trans-Tetradec-2-enoyl-CoA; Decanoyl-CoA; trans-Dec-2-enoyl-CoA; trans-Oct-2-enoyl-CoA; Very-long-chain acyl-CoA; Very-long-chain 3-oxoacyl-CoA; Very-long-chain (3R)-3-hydroxyacyl-CoA; Very-long-chain trans-2,3-dehydroacyl-CoA

The pathway described above: Fatty acid elongation - Myotis davidii (David's myotis)
KEGG pathway myd00062
Class: Metabolism > Lipid metabolism

Modules complete in this genome:
  Fatty acid elongation in endoplasmic reticulum (M00415)
  Fatty acid elongation in mitochondria (M00085)

Related pathways:
  Fatty acid degradation
